Organism: Zostera marina
Source: MapMan bin assignment (PLAZA 5.0)

Genes assigned to this bin (11):
Zosma03g00490, Zosma03g01230, Zosma03g23410, Zosma05g05330, Zosma05g19290, Zosma05g32050, Zosma05g33420, Zosma06g06680, Zosma06g12460, Zosma06g22690, Zosma06g27260

MapMan bin: Protein homeostasis > ubiquitin-proteasome system > ubiquitin-fold protein conjugation > ubiquitin conjugation (ubiquitylation) > ubiquitin-ligase E3 activities > RING-domain E3 ligase activities > RING-H2-class ligase activities > CTL-subclass ligase
Identifier: 19.2.2.1.4.3.3.3
Parent bin: Protein homeostasis > ubiquitin-proteasome system > ubiquitin-fold protein conjugation > ubiquitin conjugation (ubiquitylation) > ubiquitin-ligase E3 activities > RING-domain E3 ligase activities > RING-H2-class ligase activities
